# desipramine pharmacodynamics pathway

Organism: Chinchilla lanigera
Source: Rat Genome Database Pathway Ontology annotations
Evidence codes: ISO sequence orthology

The pathway of desipramine-target interaction and of the biochemical or physiological responses to drug. The drug is used in the treatment of major depression and its effect results from inhibition of norepinephrine and to a lesser extent serotonin neurotransmitter reuptake. Genetic variations can cause differences in the response of the organism to the drug.

Genes annotated directly: ISO from SMPDB (29):
- Adra1a (adrenoceptor alpha 1A)
- Atp1a1 (ATPase Na+/K+ transporting subunit alpha 1)
- Atp1a2 (ATPase Na+/K+ transporting subunit alpha 2)
- Atp1a3 (ATPase Na+/K+ transporting subunit alpha 3)
- Atp1b1 (ATPase Na+/K+ transporting subunit beta 1)
- Atp1b2 (ATPase Na+/K+ transporting subunit beta 2)
- Atp1b3 (ATPase Na+/K+ transporting subunit beta 3)
- Atp1b4 (ATPase Na+/K+ transporting family member beta 4)
- Cacna1a (calcium voltage-gated channel subunit alpha1 A)
- Cacna2d2 (calcium voltage-gated channel auxiliary subunit alpha2delta 2)
- Cacnb1 (calcium voltage-gated channel auxiliary subunit beta 1)
- Chrna4 (cholinergic receptor nicotinic alpha 4 subunit)
- Chrnb2 (cholinergic receptor nicotinic beta 2 subunit)
- Drd1 (dopamine receptor D1)
- Fxyd2 (FXYD domain containing ion transport regulator 2)
- Grin1 (glutamate ionotropic receptor NMDA type subunit 1)
- Grin2a (glutamate ionotropic receptor NMDA type subunit 2A)
- Grin3a (glutamate ionotropic receptor NMDA type subunit 3A)
- Htr1a (5-hydroxytryptamine receptor 1A)
- Kcnd2 (potassium voltage-gated channel subfamily D member 2)
- Kcnip2 (potassium voltage-gated channel interacting protein 2)
- Oprm1 (opioid receptor mu 1)
- Pcsk2 (proprotein convertase subtilisin/kexin type 2)
- Pomc (proopiomelanocortin)
- Scn10a (sodium voltage-gated channel alpha subunit 10)
- Scn1b (sodium voltage-gated channel beta subunit 1)
- Slc6a2 (solute carrier family 6 member 2)
- Slc6a3 (solute carrier family 6 member 3)
- Slc6a4 (solute carrier family 6 member 4)

Identifier: PW:0002090
Parent terms: is a desipramine drug pathway
